# RNA processing > pre-mRNA splicing > U2-type-intron-specific major spliceosome > U2 small nuclear ribonucleoprotein particle (snRNP) > U2AF pre-RNA splicing auxiliary factor heterodimer > small subunit U2AF1/U2AF35

Organism: Dioscorea dumetorum
Source: MapMan bin assignment (PLAZA 5.0)

Genes assigned to this bin (2):
- DDU556G0333
- DDU775G0079

Identifier: 16.2.1.2.11.1
Parent bin: RNA processing > pre-mRNA splicing > U2-type-intron-specific major spliceosome > U2 small nuclear ribonucleoprotein particle (snRNP) > U2AF pre-RNA splicing auxiliary factor heterodimer
